Pathway: Citrate cycle (TCA cycle) - Amycolatopsis coloradensis
KEGG pathway acor00020
Organism: Amycolatopsis coloradensis (Prokaryotes > Bacteria > Actinomycetota > Amycolatopsis)
Genes are placed on KEGG's reference pathway by orthology. The organism may not use every step.
Only part of this genome's gene assignments is listed here.
Class: Metabolism > Carbohydrate metabolism

## Pyruvate oxidation, pyruvate => acetyl-CoA (module M00307, complete in this genome)
1) Pyruvate + Thiamin diphosphate => 2-(alpha-Hydroxyethyl)thiamine diphosphate. Pyruvate + Thiamin diphosphate <=> 2-(alpha-Hydroxyethyl)thiamine diphosphate + CO2 (R00014, EC 1.2.4.1). Catalysed by pyruvate dehydrogenase E1 component subunit alpha: pdhA (LCL61_21745); pyruvate dehydrogenase E1 component: aceE (LCL61_15285).
2) 2-(alpha-Hydroxyethyl)thiamine diphosphate + Enzyme N6-(lipoyl)lysine <=> [Dihydrolipoyllysine-residue acetyltransferase] S-acetyldihydrolipoyllysine + Thiamin diphosphate (R03270, EC 1.2.4.1). Catalysed by pyruvate dehydrogenase E1 component subunit alpha: pdhA; pyruvate dehydrogenase E1 component: aceE.
3) [Dihydrolipoyllysine-residue acetyltransferase] S-acetyldihydrolipoyllysine <=> Acetyl-CoA + Enzyme N6-(dihydrolipoyl)lysine. Acetyl-CoA + Enzyme N6-(dihydrolipoyl)lysine <=> CoA + [Dihydrolipoyllysine-residue acetyltransferase] S-acetyldihydrolipoyllysine (R02569, EC 2.3.1.12). Catalysed by pyruvate dehydrogenase E2 component (dihydrolipoyllysine-residue acetyltransferase): sucB (LCL61_15545).
* Alternative to steps 1-3: Pyruvate => Acetyl-CoA. Pyruvate + CoA + NAD+ <=> Acetyl-CoA + CO2 + NADH + H+ (R00209, EC 1.2.1.104). Catalysed by pyruvate dehydrogenase E1 component subunit alpha: pdhA; pyruvate dehydrogenase E1 component: aceE; dihydrolipoyl dehydrogenase: lpdA (LCL61_09475), lpdA (LCL61_15475); pyruvate dehydrogenase E2 component (dihydrolipoyllysine-residue acetyltransferase): sucB. Alternatively: 2 Reduced ferredoxin + Acetyl-CoA + CO2 + 2 H+ <=> 2 Oxidized ferredoxin + Pyruvate + CoA (R01196, EC 1.2.7.11). Catalysed by 2-oxoglutarate/2-oxoacid ferredoxin oxidoreductase subunit alpha: LCL61_42005.
4) Enzyme N6-(dihydrolipoyl)lysine <=> Enzyme N6-(lipoyl)lysine. Enzyme N6-(dihydrolipoyl)lysine + NAD+ <=> Enzyme N6-(lipoyl)lysine + NADH + H+ (R07618, EC 1.8.1.4). Catalysed by dihydrolipoyl dehydrogenase: lpdA.

## Further reactions
* 2-Oxoglutarate <=> Succinyl-CoA. 2 Reduced ferredoxin + Succinyl-CoA + CO2 + 2 H+ <=> 2 Oxidized ferredoxin + 2-Oxoglutarate + CoA (R01197, EC 1.2.7.11, 1.2.7.3). Catalysed by 2-oxoglutarate/2-oxoacid ferredoxin oxidoreductase subunit alpha: LCL61_42005.
* Succinyl-CoA <=> Succinate. ATP + Succinate + CoA <=> ADP + Orthophosphate + Succinyl-CoA (R00405, EC 6.2.1.5). Catalysed by succinyl-CoA synthetase beta subunit: sucC (LCL61_40835).
* Succinate <=> Fumarate. Quinone + Succinate <=> Hydroquinone + Fumarate (R02164, EC 1.3.5.1). Catalysed by succinate dehydrogenase cytochrome b subunit: sdhC (LCL61_40445).

## Modules complete in this genome
* Gluconeogenesis, oxaloacetate => fructose-6P (M00003)
* Pyruvate oxidation, pyruvate => acetyl-CoA (M00307)
